Organism: Streptomyces ficellus. Proteins placed by automatic annotation (unreviewed entries).

Sub-pathway: FAD from FMN
Step 1 of 1: FAD synthase (EC 2.7.7.2); riboflavin kinase (EC 2.7.1.26). Genes: EIZ62_08000 (A0A6I6FDN9)
  FMN + ATP + H(+) = FAD + diphosphate [RHEA:17237]
  riboflavin + ATP = FMN + ADP + H(+) [RHEA:14357]

Pathway: FAD biosynthesis (cofactor biosynthesis) in Streptomyces ficellus.
